Spermidine biosynthesis in Spirosoma terrae

Class: Amine and polyamine biosynthesis. Proteins placed by automatic annotation (unreviewed entries).

Sub-pathway: spermidine from putrescine
Step 1 of 1: spermidine synthase (EC 2.5.1.16). Genes: speE (GK108_05915, A0A6L9L6I5)
  S-adenosyl 3-(methylsulfanyl)propylamine + putrescine = S-methyl-5'-thioadenosine + spermidine + H(+) [RHEA:12721]
